AMP biosynthesis via de novo pathway in Allostreptomyces psammosilenae

Class: Purine metabolism. Proteins placed by automatic annotation (unreviewed entries).

Sub-pathway: AMP from IMP
Step 1 of 2: adenylosuccinate synthase (EC 6.3.4.4). Genes: purA (FHU37_002171, A0A853A416)
  IMP + L-aspartate + GTP = N(6)-(1,2-dicarboxyethyl)-AMP + GDP + phosphate + 2 H(+) [RHEA:15753]
Step 2 of 2: adenylosuccinate lyase (EC 4.3.2.2). Genes: FHU37_003490 (A0A852ZXQ3)
  N(6)-(1,2-dicarboxyethyl)-AMP = fumarate + AMP [RHEA:16853]
  (2S)-2-[5-amino-1-(5-phospho-beta-D-ribosyl)imidazole-4-carboxamido]succinate = 5-amino-1-(5-phospho-beta-D-ribosyl)imidazole-4-carboxamide + fumarate [RHEA:23920]
